A KEGG organism pathway
Organism: Neisseria musculi (Prokaryotes > Bacteria > Betaproteobacteria > Neisseria)
Projected from a reference pathway through KEGG orthologs, so not all of it need apply to this organism.

Genes
  dnaQ (H7A79_1354): DNA polymerase III epsilon subunit [K02342; EC 2.7.7.7]
  H7A79_1847: exonuclease DNA polymerase III epsilon subunit family domain protein [K02342; EC 2.7.7.7]
  H7A79_2033: exonuclease family protein [K02342; EC 2.7.7.7]
  dnaE (H7A79_0066): DNA polymerase III alpha subunit [K02337; EC 2.7.7.7]
  dnaX (H7A79_1268): DNA polymerase III subunit gamma and tau [K02343; EC 2.7.7.7]
  holB (H7A79_1565): DNA polymerase III delta' subunit [K02341; EC 2.7.7.7]
  holA (H7A79_1668): DNA polymerase III delta subunit [K02340; EC 2.7.7.7]
  H7A79_1197: DNA polymerase III chi subunit HolC family protein [K02339; EC 2.7.7.7]
  dnaN (H7A79_0002): DNA polymerase III beta subunit [K02338; EC 2.7.7.7]
  dnaB (H7A79_1232): replicative DNA helicase [K02314; EC 5.6.2.3]
  dnaG (H7A79_0399): DNA primase [K02316; EC 2.7.7.101]
  ssb (H7A79_0257): single-stranded DNA-binding family protein [K03111]
  ssb (H7A79_0484): single-stranded DNA-binding family protein [K03111]
  H7A79_0713: single-strand binding family protein [K03111]
  ssb (H7A79_1188): single-stranded DNA-binding family protein [K03111]
  H7A79_1367: RNase H family protein [K03469; EC 3.1.26.4]
  H7A79_2310: ribonuclease HII family protein [K03470; EC 3.1.26.4]
  polA (H7A79_1962): DNA polymerase I [K02335; EC 2.7.7.7]
  ligA (H7A79_0358): DNA ligase NAD-dependent [K01972; EC 6.5.1.2]

The pathway described above: DNA replication - Neisseria musculi
KEGG pathway nmus03030
Class: Genetic Information Processing > Replication and repair
